(S)-3-hydroxy-3-methylglutaryl-CoA degradation in Paraphoma chrysanthemicola

Class: Metabolic intermediate metabolism. Proteins placed by automatic annotation (unreviewed entries).

Sub-pathway: acetoacetate from (S)-3-hydroxy-3-methylglutaryl-CoA
Step 1 of 1: hydroxymethylglutaryl-CoA lyase (EC 4.1.3.4). Genes: FB567DRAFT_454509 (A0A8K0QWZ4), FB567DRAFT_299470 (A0A8K0W1G8)
  (3S)-3-hydroxy-3-methylglutaryl-CoA = acetoacetate + acetyl-CoA [RHEA:24404]
